2-deoxy-D-ribose 1-phosphate degradation in Candidatus Borkfalkia ceftriaxoniphila

Class: Carbohydrate degradation. Proteins placed by automatic annotation (unreviewed entries).

Sub-pathway: D-glyceraldehyde 3-phosphate and acetaldehyde from 2-deoxy-alpha-D-ribose 1-phosphate
Step 2 of 2: deoxyribose-phosphate aldolase (EC 4.1.2.4). Genes: deoC (ESZ91_06125, A0A4Q2KFB2)
  2-deoxy-D-ribose 5-phosphate = D-glyceraldehyde 3-phosphate + acetaldehyde [RHEA:12821]
